L-phenylalanine degradation in Oenanthe oenanthe

Class: Amino-acid degradation. Proteins placed by automatic annotation (unreviewed entries).

Sub-pathway: acetoacetate and fumarate from L-phenylalanine
Step 1 of 6: phenylalanine 4-monooxygenase (EC 1.14.16.1). Genes: Pah (OENOEN_R10479, A0A7L1EKN5)
  (6R)-L-erythro-5,6,7,8-tetrahydrobiopterin + L-phenylalanine + O2 = (4aS,6R)-4a-hydroxy-L-erythro-5,6,7,8-tetrahydrobiopterin + L-tyrosine [RHEA:20273]
Step 2 of 6: tyrosine transaminase (EC 2.6.1.5); aromatic-amino-acid transaminase (EC 2.6.1.57). Genes: Tat (OENOEN_R10952, A0A7L1E936)
  L-tyrosine + 2-oxoglutarate = 3-(4-hydroxyphenyl)pyruvate + L-glutamate [RHEA:15093]
Step 4 of 6: homogentisate 1,2-dioxygenase (EC 1.13.11.5). Genes: Hgd (OENOEN_R05381, A0A7L1ESV2)
  homogentisate + O2 = 4-maleylacetoacetate + H(+) [RHEA:15449]
Step 5 of 6: maleylacetoacetate isomerase (EC 5.2.1.2). Genes: Gstz1 (OENOEN_R10505, A0A7L1DT92)
  4-maleylacetoacetate = 4-fumarylacetoacetate [RHEA:14817]
Step 6 of 6: fumarylacetoacetase (EC 3.7.1.2). Genes: Fah (OENOEN_R07358, A0A7L1DW97)
  4-fumarylacetoacetate + H2O = acetoacetate + fumarate + H(+) [RHEA:10244]
